One subsystem of 1347903.3 (emmamglass/ProbioticsAndWomensHealth), a genome-scale metabolic model of Lederbergia wuyishanensis: 15 reactions and 17 genes.
The model file names no subsystems; reactions are grouped by the subsystem or pathway that their identifiers have in BiGG, VMH, KEGG or MetaCyc, so a group may be only a fragment of its pathway.
The model names genes by KEGG entries, such as lpil:LIP_0154. These are probably homologs, not this organism's own genes.

reaction | equation | compartment | EC | gene rule | PMID
5-Formyltetrahydrofolate Cyclo-Ligase | 5-Formyltetrahydrofolate + ATP -> 5-10-Methenyltetrahydrofolate + ADP + Phosphate | cytosol | 6.3.3.2 | lpil:LIP_0154 or mey:TM49_06850 or thep:DYI95_002260 or bfd:NCTC4823_01850 | -
Methenyltetrahydrofolate Cyclohydrolase | 10-Formyltetrahydrofolate + H+ <-> H2O + 5-10-Methenyltetrahydrofolate | cytosol | 3.5.4.9 | bfd:NCTC4823_01894 | -
Methylenetetrahydrofolate Dehydrogenase (Nadp+) | NADPH + 5-10-Methenyltetrahydrofolate <-> 5-10-Methylenetetrahydrofolate + NADP | cytosol | 1.5.1.5 | bfd:NCTC4823_01894 | -
5-Methyltetrahydrofolate:Nad+ Oxidoreductase | NADH + H+ + 5-10-Methylenetetrahydrofolate <-> NAD + 5-Methyltetrahydrofolate | cytosol | 1.5.1.20 | bbar:RHAL1_02630 | -
5,10-methylenetetrahydrofolate reductase (FADH)-(NADP) | NADPH + H+ + 5-10-Methylenetetrahydrofolate <-> NADP + 5-Methyltetrahydrofolate | cytosol | 1.5.1.20 | bbar:RHAL1_02630 | -
N2-Formyl-N1-(5-phospho-D-ribosyl)glycinamide formyltransferase | 2 H+ + Tetrahydrofolate + N-Formyl-GAR <-> GAR + H2O + 5-10-Methenyltetrahydrofolate | cytosol | 2.1.2.2 | ntm:BTDUT50_00355 | -
RXN-6321 | H+ + 5-Formyltetrahydrofolate -> H2O + 5-10-Methenyltetrahydrofolate | cytosol | 2.1.2.10 | bfd:NCTC4823_01869 | -
5,6,7,8-Tetrahydrofolate:Nadp+ Oxidoreductase | Folate + 2 NADPH + 2 H+ <-> Tetrahydrofolate + 2 NADP | cytosol | 1.5.1.3 | dtn:DTL3_0897 or bfd:NCTC4823_02096 or tmm:Tmari_1650 or fia:NA23_00130 or tma:TM1641 | -
5,6,7,8-tetrahydrofolate:NADP+ oxidoreductase | NADP + Tetrahydrofolate <-> NADPH + H+ + Dihydrofolate | cytosol | 1.5.1.3 | dtn:DTL3_0897 or bfd:NCTC4823_02096 or tmm:Tmari_1650 or fia:NA23_00130 or tma:TM1641 | -
Dihydrofolate:NAD+ oxidoreductase | NAD + Dihydrofolate <-> NADH + H+ + Folate | cytosol | 1.5.1.3 | dtn:DTL3_0897 or bfd:NCTC4823_02096 or tmm:Tmari_1650 or fia:NA23_00130 or tma:TM1641 | -
5,6,7,8-Tetrahydrofolate:NAD+ oxidoreductase | 2 NAD + Tetrahydrofolate <-> 2 NADH + 2 H+ + Folate | cytosol | 1.5.1.3 | dtn:DTL3_0897 or bfd:NCTC4823_02096 or tmm:Tmari_1650 or fia:NA23_00130 or tma:TM1641 | -
Dihydrofolate:NADP+ oxidoreductase | NADP + Dihydrofolate <-> NADPH + H+ + Folate | cytosol | 1.5.1.3 | dtn:DTL3_0897 or bfd:NCTC4823_02096 or tmm:Tmari_1650 or fia:NA23_00130 or tma:TM1641 | -
5,6,7,8-Tetrahydrofolate:NAD+ oxidoreductase | NADH + H+ + Dihydrofolate <-> NAD + Tetrahydrofolate | cytosol | 1.5.1.3 | dtn:DTL3_0897 or bfd:NCTC4823_02096 or tmm:Tmari_1650 or fia:NA23_00130 or tma:TM1641 | -
10-Formyltetrahydrofolate:L-methionyl-tRNA N-formyltransferase | L-Methionyl-tRNA + 10-Formyltetrahydrofolate <-> N-Formylmethionyl-tRNA + H+ + Tetrahydrofolate | cytosol | 2.1.2.9 | exm:U719_10860 or gst:HW35_16555 or eat:EAT1b_2867 | -
Formate--Tetrahydrofolate Ligase | Formate + ATP + Tetrahydrofolate <-> ADP + Phosphate + 10-Formyltetrahydrofolate | cytosol | 6.3.4.3 | bfd:NCTC4823_02091 | -

Subsystem: One carbon pool by folate